AMP biosynthesis via salvage pathway in Blastococcus colisei

Class: Purine metabolism. Proteins placed by automatic annotation (unreviewed entries).

Sub-pathway: AMP from ADP
Step 1 of 1: adenylate kinase (EC 2.7.4.3). Genes: adk (FHU33_0734, A0A543PBA9)
  AMP + ATP = 2 ADP [RHEA:12973]

Sub-pathway: AMP from adenine
Step 1 of 1: adenine phosphoribosyltransferase (EC 2.4.2.7). Genes: apt (FHU33_2746, A0A543PGU8)
  AMP + diphosphate = 5-phospho-alpha-D-ribose 1-diphosphate + adenine [RHEA:16609]
